Organism: Micavibrio aeruginosavorus ARL-13. Proteins placed by automatic annotation (unreviewed entries).

Sub-pathway: glycine from L-serine
Step 1 of 1: glycine hydroxymethyltransferase (EC 2.1.2.1). Genes: glyA (MICA_987, G2KLT9)
  (6R)-5,10-methylene-5,6,7,8-tetrahydrofolate + glycine + H2O = (6S)-5,6,7,8-tetrahydrofolate + L-serine [RHEA:15481]

Pathway: glycine biosynthesis (amino-acid biosynthesis) in Micavibrio aeruginosavorus ARL-13.
